# Naphthalene degradation - Streptomyces davaonensis
KEGG pathway sdv00626
Organism: Streptomyces davaonensis (Prokaryotes > Bacteria > Actinomycetota > Streptomyces)
Derived from the reference map by orthology, which does not show that the pathway is active here.
Class: Metabolism > Xenobiotics biodegradation and metabolism

Reactions
- 1-Hydroxymethylnaphthalene => 1-Naphthaldehyde. 1-Hydroxymethylnaphthalene + NAD+ <=> 1-Naphthaldehyde + NADH + H+ (R06917, EC 1.1.1.1). Catalysed by S-(hydroxymethyl)glutathione dehydrogenase / alcohol dehydrogenase: BN159_6094, BN159_6863; alcohol dehydrogenase, propanol-preferring: BN159_8127, adhA (BN159_8266).
- (2-Naphthyl)methanol => 2-Naphthaldehyde. (2-Naphthyl)methanol + NAD+ <=> 2-Naphthaldehyde + NADH + H+ (R06927, EC 1.1.1.1). Catalysed by S-(hydroxymethyl)glutathione dehydrogenase / alcohol dehydrogenase: BN159_6094, BN159_6863; alcohol dehydrogenase, propanol-preferring: BN159_8127, adhA.
